Styrene degradation - Paracoccus aestuarii
KEGG pathway paex00643
Organism: Paracoccus aestuarii (Prokaryotes > Bacteria > Alphaproteobacteria > Paracoccus)
Projected from a reference pathway through KEGG orthologs, so not all of it need apply to this organism.
Class: Metabolism > Xenobiotics biodegradation and metabolism

## Reactions
  Homogentisate => 4-Maleylacetoacetate. Homogentisate + Oxygen <=> 4-Maleylacetoacetate (R02519, EC 1.13.11.5). Catalysed by homogentisate 1,2-dioxygenase: JHW48_17280.
  4-Fumarylacetoacetate => Fumarate + Acetoacetate. Acetoacetate + Fumarate <=> 4-Fumarylacetoacetate + H2O (R01364, EC 3.7.1.2). Catalysed by fumarylacetoacetase: fahA (JHW48_17285).
  3-Vinylcatechol => 2-Hydroxy-6-oxoocta-2,4,7-trienoate. 3-Vinylcatechol + Oxygen <=> 2-Hydroxy-6-oxoocta-2,4,7-trienoate (R05404, EC 1.13.11.2). Catalysed by catechol 2,3-dioxygenase: JHW48_06055.
